# Itih2
Organism: Mus musculus (translated from human by orthology)
Evidence: text mining, prediction, high-throughput screens or automatic expansion of pathway diagrams; not curated as such by hand
Identifier: Q61703
Protein name: Inter-alpha-trypsin inhibitor heavy chain H2

Text-mined or predicted regulation:
Phosphorylation at Ser60 by Csnk1e [KEA; PMID 17570479]